# RNA processing > pre-mRNA splicing > U2-type-intron-specific major spliceosome > U4/U6 small nuclear ribonucleoprotein particle (snRNP) > protein factor (PRPF4)

Organism: Aquilegia oxysepala
Source: MapMan bin assignment (PLAZA 5.0)

Genes assigned to this bin (1):
- Aqoxy3G00063

Identifier: 16.2.1.3.2
Parent bin: RNA processing > pre-mRNA splicing > U2-type-intron-specific major spliceosome > U4/U6 small nuclear ribonucleoprotein particle (snRNP)
